MapMan bin: RNA biosynthesis > transcriptional regulation > transcription factor (ARID)
Species: Beta vulgaris
Database: MapMan bin assignment (PLAZA 5.0)
Identifier: 15.5.25
Parent bin: RNA biosynthesis > transcriptional regulation

Genes assigned to this bin (4):
EL10Ac1g00395, EL10Ac7g18044, EL10Ac1g01082, EL10Ac5g12799
